# Amino acid metabolism > biosynthesis > aspartate family > aspartate-derived amino acids > isoleucine > acetolactate synthase complex > regulatory subunit

Organism: Micromonas commoda
Source: MapMan bin assignment (PLAZA 5.0)

Genes assigned to this bin (1):
- MCO02G107

Identifier: 4.1.2.2.8.3.2
Parent bin: Amino acid metabolism > biosynthesis > aspartate family > aspartate-derived amino acids > isoleucine > acetolactate synthase complex
